# Lipid metabolism > glycerolipid biosynthesis > phosphatidylcholine > phosphatidylcholine:diacylglycerol cholinephosphotransferase (PDCT)

Organism: Phyllostachys edulis
Source: MapMan bin assignment (PLAZA 5.0)

Genes assigned to this bin (4):
- PH02Gene12020
- PH02Gene38454
- PH02Gene13942
- PH02Gene28401

Identifier: 5.2.5.7
Parent bin: Lipid metabolism > glycerolipid biosynthesis > phosphatidylcholine
